EMBL GEMs Alkalibacillus haloalkaliphilus C5: Glycine, serine and threonine metabolism
Organism: Alkalibacillus haloalkaliphilus C5
4 reactions and 4 genes.
The model file names no subsystems; reactions are grouped by the subsystem or pathway that their identifiers have in BiGG, VMH, KEGG or MetaCyc, so a group may be only a fragment of its pathway.

1. Betaine-aldehyde dehydrogenase, EC 1.2.1.8
   Betaine aldehyde + H2O + NAD+ => Glycine betaine + 2 H+ + NADH  (cytosol)
   Genes: WP_017185605.1 or WP_017186409.1

2. Betaine-homocysteine S-methyltransferase, EC 2.1.1.5
   Glycine betaine + L-Homocysteine => L-Methionine + N,N-Dimethylglycine  (cytosol)

3. DMGDH
   FAD + H2O + N,N-Dimethylglycine <=> FADH2 + Formaldehyde + Sarcosine  (cytosol)

4. Glycine-cleavage complex, EC 1.4.4.2
   Glycine + H+ + Lipoylprotein => CO2 + S Aminomethyldihydrolipoylprotein  (cytosol)
   Genes: WP_017186703.1 and WP_017186704.1